Organism: Pseudoduganella namucuonensis. Proteins placed by automatic annotation (unreviewed entries).

Member: apolipoprotein N-acyltransferase (EC 2.3.1.269). Genes: lnt (SAMN05216552_103092, A0A1I7LJF7)
  N-terminal S-1,2-diacyl-sn-glyceryl-L-cysteinyl-[lipoprotein] + a glycerophospholipid = N-acyl-S-1,2-diacyl-sn-glyceryl-L-cysteinyl-[lipoprotein] + a 2-acyl-sn-glycero-3-phospholipid + H(+) [RHEA:48228]

Pathway: lipoprotein biosynthesis (N-acyl transfer) (protein modification) in Pseudoduganella namucuonensis.
